A KEGG organism pathway
Organism: Neomonachus schauinslandi (Hawaiian monk seal) (Eukaryotes > Animals > Mammals > Carnivora)
Projected from a reference pathway through KEGG orthologs, so not all of it need apply to this organism.

Reaction sequence 1:
1) beta-D-Glucose 6-phosphate => D-Glucono-1,5-lactone 6-phosphate. beta-D-Glucose 6-phosphate + NADP+ <=> D-Glucono-1,5-lactone 6-phosphate + NADPH + H+ (R02736, EC 1.1.1.363, 1.1.1.49). Catalysed by glucose-6-phosphate 1-dehydrogenase: G6PD (110574205); hexose-6-phosphate dehydrogenase: H6PD (110575118). Alternatively: beta-D-Glucose 6-phosphate + NAD+ <=> D-Glucono-1,5-lactone 6-phosphate + NADH + H+ (R10907, EC 1.1.1.363). Catalysed by glucose-6-phosphate 1-dehydrogenase: G6PD.
2) D-Glucono-1,5-lactone 6-phosphate => 6-Phospho-D-gluconate. D-Glucono-1,5-lactone 6-phosphate + H2O <=> 6-Phospho-D-gluconate (R02035, EC 3.1.1.31). Catalysed by 6-phosphogluconolactonase: PGLS (110574438); hexose-6-phosphate dehydrogenase: H6PD.
3) 6-Phospho-D-gluconate => D-Ribulose 5-phosphate. 6-Phospho-D-gluconate + NADP+ <=> D-Ribulose 5-phosphate + CO2 + NADPH + H+ (R01528, EC 1.1.1.44). Catalysed by 6-phosphogluconate dehydrogenase: PGD (110575123). Alternatively: 6-Phospho-D-gluconate + NAD+ <=> D-Ribulose 5-phosphate + CO2 + NADH + H+ (R10221, EC 1.1.1.343). Catalysed by 6-phosphogluconate dehydrogenase: PGD.
4) D-Ribulose 5-phosphate <=> D-Xylulose 5-phosphate (R01529, EC 5.1.3.1). Catalysed by ribulose-phosphate 3-epimerase: 110571278, RPE (110592351).
5) From the product of step 3: D-Ribulose 5-phosphate <=> D-Ribose 5-phosphate. D-Ribose 5-phosphate <=> D-Ribulose 5-phosphate (R01056, EC 5.3.1.6). Catalysed by ribose 5-phosphate isomerase A: RPIA (110587305).
6) D-Ribose 5-phosphate + D-Xylulose 5-phosphate <=> Sedoheptulose 7-phosphate + D-Glyceraldehyde 3-phosphate. Sedoheptulose 7-phosphate + D-Glyceraldehyde 3-phosphate <=> D-Ribose 5-phosphate + D-Xylulose 5-phosphate (R01641, EC 2.2.1.1). Catalysed by transketolase: TKTL1 (110574275), TKT (110584978), TKTL2 (110588594).
7) Sedoheptulose 7-phosphate + D-Glyceraldehyde 3-phosphate <=> D-Erythrose 4-phosphate + D-Fructose 6-phosphate (R08575, EC 2.2.1.2). Catalysed by transaldolase: TALDO1 (110582256).
8) D-Erythrose 4-phosphate + D-Xylulose 5-phosphate <=> D-Fructose 6-phosphate + D-Glyceraldehyde 3-phosphate. D-Fructose 6-phosphate + D-Glyceraldehyde 3-phosphate <=> D-Erythrose 4-phosphate + D-Xylulose 5-phosphate (R01067, EC 2.2.1.1). Catalysed by transketolase: TKTL1, TKT, TKTL2.
9) D-Fructose 6-phosphate <=> alpha-D-Glucose 6-phosphate. alpha-D-Glucose 6-phosphate <=> D-Fructose 6-phosphate (R13199, EC 5.3.1.9). Catalysed by glucose-6-phosphate isomerase: GPI (110590345).
10) alpha-D-Glucose 6-phosphate <=> beta-D-Glucose 6-phosphate (R02739, EC 5.3.1.9). Catalysed by glucose-6-phosphate isomerase: GPI.

Further reactions:
- D-Fructose 6-phosphate => D-Fructose 1,6-bisphosphate. ATP + D-Fructose 6-phosphate <=> ADP + D-Fructose 1,6-bisphosphate (R00756, EC 2.7.1.11). Catalysed by 6-phosphofructokinase 1: PFKL (110571112), PFKP (110581150), PFKM (110593512).
- D-Fructose 1,6-bisphosphate <=> D-Glyceraldehyde 3-phosphate. D-Fructose 1,6-bisphosphate <=> Glycerone phosphate + D-Glyceraldehyde 3-phosphate (R01068, EC 4.1.2.13). Catalysed by fructose-bisphosphate aldolase, class I: ALDOB (110581538), ALDOA (110589931), ALDOC (110592848).
- D-Ribose 5-phosphate <=> 5-Phospho-alpha-D-ribose 1-diphosphate. ATP + D-Ribose 5-phosphate <=> AMP + 5-Phospho-alpha-D-ribose 1-diphosphate (R01049, EC 2.7.6.1). Catalysed by ribose-phosphate pyrophosphokinase: PRPS1 (110570243), PRPS2 (110575097), PRPS1L1 (110580045).
- D-Fructose 1,6-bisphosphate => D-Fructose 6-phosphate. D-Fructose 1,6-bisphosphate + H2O <=> D-Fructose 6-phosphate + Orthophosphate (R00762, EC 3.1.3.11). Catalysed by fructose-1,6-bisphosphatase I: FBP1 (110569939), FBP2 (110569940).
- alpha-D-Glucose 6-phosphate <=> beta-D-Fructose 6-phosphate (R02740, EC 5.3.1.9). Catalysed by glucose-6-phosphate isomerase: GPI.
- D-Gluconic acid => 6-Phospho-D-gluconate. ATP + D-Gluconic acid <=> ADP + 6-Phospho-D-gluconate (R01737, EC 2.7.1.12). Catalysed by gluconokinase: IDNK (110569956).
- D-Glycerate => 2-Phospho-D-glycerate. D-Glycerate + ATP <=> 2-Phospho-D-glycerate + ADP (R08572, EC 2.7.1.165). Catalysed by glycerate 2-kinase: GLYCTK (110584891).
- D-Glucono-1,5-lactone => D-Gluconic acid. D-Glucono-1,5-lactone + H2O <=> D-Gluconic acid (R01519, EC 3.1.1.17). Catalysed by gluconolactonase: RGN (110571057).
- D-Ribose <=> D-Ribose 5-phosphate. ATP + D-Ribose <=> ADP + D-Ribose 5-phosphate (R01051, EC 2.7.1.15). Catalysed by ribokinase: RBKS (110587313).
- alpha-D-Ribose 1-phosphate <=> D-Ribose 5-phosphate (R01057, EC 5.4.2.2, 5.4.2.7). Catalysed by phosphoglucomutase: PGM1 (110571837); phosphoglucomutase / phosphopentomutase: PGM2 (110590748).
- Sedoheptulose => Sedoheptulose 7-phosphate. ATP + Sedoheptulose <=> ADP + Sedoheptulose 7-phosphate (R01844, EC 2.7.1.14). Catalysed by sedoheptulokinase: SHPK (110592888).
- 2-Deoxy-D-ribose 1-phosphate <=> 2-Deoxy-D-ribose 5-phosphate (R02749, EC 5.4.2.7). Catalysed by phosphoglucomutase / phosphopentomutase: PGM2.
- 2-Deoxy-D-ribose 5-phosphate <=> D-Glyceraldehyde 3-phosphate. 2-Deoxy-D-ribose 5-phosphate <=> D-Glyceraldehyde 3-phosphate + Acetaldehyde (R01066, EC 4.1.2.4). Catalysed by deoxyribose-phosphate aldolase: DERA (110580860), 123325702.
- Deoxyribose <=> 2-Deoxy-D-ribose 5-phosphate. 2-Deoxy-D-ribose 5-phosphate + ADP <=> Deoxyribose + ATP (R02750, EC 2.7.1.15). Catalysed by ribokinase: RBKS.

Compounds on the reference map, across all species:
Pyruvate; D-Glucose; D-Fructose 6-phosphate; D-Ribose 5-phosphate; D-Glyceraldehyde 3-phosphate; 5-Phospho-alpha-D-ribose 1-diphosphate; D-Ribose; 3-Phospho-D-glycerate; D-Glucono-1,5-lactone; D-Ribulose 5-phosphate; 2-Dehydro-3-deoxy-D-gluconate; beta-D-Glucose; D-Xylulose 5-phosphate; D-Gluconic acid; D-Glycerate; D-Erythrose 4-phosphate; 6-Phospho-D-gluconate; D-Fructose 1,6-bisphosphate; D-Glyceraldehyde; alpha-D-Ribose 1-phosphate; 2-Phospho-D-glycerate; alpha-D-Glucose 6-phosphate; 2-Deoxy-D-ribose 1-phosphate; 2-Deoxy-D-ribose 5-phosphate; D-Ribose 1,5-bisphosphate; beta-D-Glucose 6-phosphate; D-Ribulose 1,5-bisphosphate; 6-Phospho-2-dehydro-D-gluconate; D-Glucono-1,5-lactone 6-phosphate; Deoxyribose; Sedoheptulose; 2-Amino-2-deoxy-D-gluconate; 2-Dehydro-3-deoxy-6-phospho-D-gluconate; Sedoheptulose 7-phosphate; D-arabino-Hex-3-ulose 6-phosphate; 2-Keto-D-gluconic acid; D-Glucosaminate-6-phosphate

This pathway is Pentose phosphate pathway - Neomonachus schauinslandi (Hawaiian monk seal).
KEGG pathway nsu00030
Class: Metabolism > Carbohydrate metabolism

The pentose phosphate pathway is a process of glucose turnover that produces NADPH as reducing equivalents and pentoses as essential parts of nucleotides. There are two different phases in the pathway. One is irreversible oxidative phase in which glucose-6P is converted to ribulose-5P by oxidative decarboxylation, and NADPH is generated. The other is reversible non-oxidative phase in which phosphorylated sugars are interconverted to generate xylulose-5P, ribulose-5P, and ribose-5P. Phosphoribosyl pyrophosphate (PRPP) formed from ribose-5P is an activated compound used in the biosynthesis of histidine and purine/pyrimidine nucleotides. This pathway map also shows the Entner-Doudoroff pathway where 6-P-gluconate is dehydrated and then cleaved into pyruvate and glyceraldehyde-3P.

Modules complete in this genome:
- Pentose phosphate pathway (Pentose phosphate cycle) (M00004)
- PRPP biosynthesis, ribose-5P => PRPP (M00005)
- Pentose phosphate pathway, oxidative phase, glucose-6P => ribulose-5P (M00006)
- Pentose phosphate pathway, non-oxidative phase, fructose-6P => ribose-5P (M00007)

Related pathways:
- Glycolysis / Gluconeogenesis; Pentose and glucuronate interconversions; Galactose metabolism; Purine metabolism; Pyrimidine metabolism; Histidine metabolism; Glyoxylate and dicarboxylate metabolism; Vitamin B6 metabolism
